# Enzyme classification > EC_3 hydrolases > EC_3.3 hydrolase acting on ether bond

Organism: Malus domestica
Source: MapMan bin assignment (PLAZA 5.0)

Genes assigned to this bin (1):
- MD05G1230000

Identifier: 50.3.3
Parent bin: Enzyme classification > EC_3 hydrolases
